# Cellular respiration > oxidative phosphorylation > NADH dehydrogenase complex > non-core modules > beta subcomplex > component NDUFB7

Organism: Cardamine hirsuta
Source: MapMan bin assignment (PLAZA 5.0)

Genes assigned to this bin (1):
- CARHR144680

Identifier: 2.4.1.4.2.5
Parent bin: Cellular respiration > oxidative phosphorylation > NADH dehydrogenase complex > non-core modules > beta subcomplex
